Pathway: Aminoacyl-tRNA biosynthesis - Clavibacter nebraskensis
KEGG pathway cmc00970
Organism: Clavibacter nebraskensis (Prokaryotes > Bacteria > Actinomycetota > Clavibacter)
The steps and any description are KEGG's general ones. This genome's genes are matched to them by orthology.
Class: Genetic Information Processing > Translation

## Reactions
* L-Tyrosine => L-Tyrosyl-tRNA(Tyr). ATP + L-Tyrosine + tRNA(Tyr) <=> AMP + Diphosphate + L-Tyrosyl-tRNA(Tyr) (R02918, EC 6.1.1.1). Catalysed by tyrosyl-tRNA synthetase: tyrS (CMN_01952).
* L-Alanine => L-Alanyl-tRNA. ATP + L-Alanine + tRNA(Ala) <=> AMP + Diphosphate + L-Alanyl-tRNA (R03038, EC 6.1.1.7). Catalysed by alanyl-tRNA synthetase: CMN_00496, alaS (CMN_01779).
* L-Arginine => L-Arginyl-tRNA(Arg). ATP + L-Arginine + tRNA(Arg) <=> AMP + Diphosphate + L-Arginyl-tRNA(Arg) (R03646, EC 6.1.1.19). Catalysed by arginyl-tRNA synthetase: argS (CMN_01120).
* L-Asparaginyl-tRNA(Asn) => L-Aspartyl-tRNA(Asn). L-Asparaginyl-tRNA(Asn) + L-Glutamate + Orthophosphate + ADP <=> L-Aspartyl-tRNA(Asn) + L-Glutamine + ATP + H2O (R04212, EC 6.3.5.6). Catalysed by aspartyl-tRNA(Asn)/glutamyl-tRNA(Gln) amidotransferase subunit A: gatA (CMN_01380); aspartyl-tRNA(Asn)/glutamyl-tRNA(Gln) amidotransferase subunit B: gatB (CMN_01381); aspartyl-tRNA(Asn)/glutamyl-tRNA(Gln) amidotransferase subunit C: gatC (CMN_01379).
* L-Cysteine => L-Cysteinyl-tRNA(Cys). ATP + L-Cysteine + tRNA(Cys) <=> AMP + Diphosphate + L-Cysteinyl-tRNA(Cys) (R03650, EC 6.1.1.16). Catalysed by cysteinyl-tRNA synthetase: cysS1 (CMN_02440).
* Glutaminyl-tRNA => L-Glutamyl-tRNA(Gln). Glutaminyl-tRNA + L-Glutamate + Orthophosphate + ADP <=> L-Glutamyl-tRNA(Gln) + L-Glutamine + ATP + H2O (R03905, EC 6.3.5.7). Catalysed by aspartyl-tRNA(Asn)/glutamyl-tRNA(Gln) amidotransferase subunit A: gatA; aspartyl-tRNA(Asn)/glutamyl-tRNA(Gln) amidotransferase subunit B: gatB; aspartyl-tRNA(Asn)/glutamyl-tRNA(Gln) amidotransferase subunit C: gatC.
* Glycine => Glycyl-tRNA(Gly). ATP + Glycine + tRNA(Gly) <=> AMP + Diphosphate + Glycyl-tRNA(Gly) (R03654, EC 6.1.1.14). Catalysed by glycyl-tRNA synthetase: glyS (CMN_01558).
* L-Histidine => L-Histidyl-tRNA(His). ATP + L-Histidine + tRNA(His) <=> AMP + Diphosphate + L-Histidyl-tRNA(His) (R03655, EC 6.1.1.21). Catalysed by histidyl-tRNA synthetase: hisS (CMN_02239).
* L-Isoleucine => L-Isoleucyl-tRNA(Ile). ATP + L-Isoleucine + tRNA(Ile) <=> AMP + Diphosphate + L-Isoleucyl-tRNA(Ile) (R03656, EC 6.1.1.5). Catalysed by isoleucyl-tRNA synthetase: ileS (CMN_01460).
* L-Leucine => L-Leucyl-tRNA. ATP + L-Leucine + tRNA(Leu) <=> AMP + Diphosphate + L-Leucyl-tRNA (R03657, EC 6.1.1.4). Catalysed by leucyl-tRNA synthetase: leuS (CMN_01523).
* L-Lysine => L-Lysyl-tRNA. ATP + L-Lysine + tRNA(Lys) <=> AMP + Diphosphate + L-Lysyl-tRNA (R03658, EC 6.1.1.6). Catalysed by lysyl-tRNA synthetase, class II: lysS (CMN_00814).
* L-Methionine => L-Methionyl-tRNA. ATP + L-Methionine + tRNA(Met) <=> AMP + Diphosphate + L-Methionyl-tRNA (R03659, EC 6.1.1.10). Catalysed by methionyl-tRNA synthetase: CMN_00688, metG (CMN_02326).
* L-Methionyl-tRNA + 10-Formyltetrahydrofolate <=> Tetrahydrofolate + N-Formylmethionyl-tRNA (R03940, EC 2.1.2.9). Catalysed by methionyl-tRNA formyltransferase: fmt (CMN_01755).
* L-Phenylalanine => L-Phenylalanyl-tRNA(Phe). ATP + L-Phenylalanine + tRNA(Phe) <=> AMP + Diphosphate + L-Phenylalanyl-tRNA(Phe) (R03660, EC 6.1.1.20). Catalysed by phenylalanyl-tRNA synthetase alpha chain: pheS (CMN_01965); phenylalanyl-tRNA synthetase beta chain: pheT (CMN_01964).
* L-Proline => L-Prolyl-tRNA(Pro). ATP + L-Proline + tRNA(Pro) <=> AMP + Diphosphate + L-Prolyl-tRNA(Pro) (R03661, EC 6.1.1.15). Catalysed by prolyl-tRNA synthetase: proS (CMN_02119).
* L-Serine => L-Seryl-tRNA(Ser). ATP + L-Serine + tRNA(Ser) <=> AMP + Diphosphate + L-Seryl-tRNA(Ser) (R03662, EC 6.1.1.11). Catalysed by seryl-tRNA synthetase: serS (CMN_00470).
* L-Threonine => L-Threonyl-tRNA(Thr). ATP + L-Threonine + tRNA(Thr) <=> AMP + Diphosphate + L-Threonyl-tRNA(Thr) (R03663, EC 6.1.1.3). Catalysed by threonyl-tRNA synthetase: thrS (CMN_01798).
* L-Tryptophan => L-Tryptophanyl-tRNA(Trp). ATP + L-Tryptophan + tRNA(Trp) <=> AMP + Diphosphate + L-Tryptophanyl-tRNA(Trp) (R03664, EC 6.1.1.2). Catalysed by tryptophanyl-tRNA synthetase: trpS (CMN_00927).
* L-Valine => L-Valyl-tRNA(Val). ATP + L-Valine + tRNA(Val) <=> AMP + Diphosphate + L-Valyl-tRNA(Val) (R03665, EC 6.1.1.9). Catalysed by valyl-tRNA synthetase: valS (CMN_01449).
* L-Glutamate => L-Glutamyl-tRNA(Glu). tRNA(Glu) + L-Glutamate + ATP <=> L-Glutamyl-tRNA(Glu) + Diphosphate + AMP (R05578, EC 6.1.1.17). Catalysed by glutamyl-tRNA synthetase: gltX (CMN_01074).
* L-Serine => L-Seryl-tRNA(Sec). ATP + L-Serine + tRNA(Sec) <=> AMP + Diphosphate + L-Seryl-tRNA(Sec) (R08218, EC 6.1.1.11). Catalysed by seryl-tRNA synthetase: serS.
